Exopolysaccharide biosynthesis - Cellulophaga omnivescoria
KEGG pathway comn00543
Organism: Cellulophaga omnivescoria (Prokaryotes > Bacteria > Bacteroidota > Cellulophaga)
Derived from the reference map by orthology, which does not show that the pathway is active here.
Only part of this genome's gene assignments is listed here.
Class: Metabolism > Glycan biosynthesis and metabolism

Genes:
PBN93_14745: serine acetyltransferase [K00640; EC 2.3.1.30]
PBN93_13075: MBOAT family protein [K19294]
